MapMan bin: Protein modification > lipidation > glycophosphatidylinositol (GPI) anchor addition > GPI pre-assembly > GPI N-acetylglucosamine transferase complex
Species: Olea europaea
Database: MapMan bin assignment (PLAZA 5.0)
Identifier: 18.3.4.1.1
Parent bin: Protein modification > lipidation > glycophosphatidylinositol (GPI) anchor addition > GPI pre-assembly
Child terms with annotated genes: Protein modification > lipidation > glycophosphatidylinositol (GPI) anchor addition > GPI pre-assembly > GPI N-acetylglucosamine transferase complex > component PIG-A (1); Protein modification > lipidation > glycophosphatidylinositol (GPI) anchor addition > GPI pre-assembly > GPI N-acetylglucosamine transferase complex > component PIG-C (1); Protein modification > lipidation > glycophosphatidylinositol (GPI) anchor addition > GPI pre-assembly > GPI N-acetylglucosamine transferase complex > component PIG-Q (1); Protein modification > lipidation > glycophosphatidylinositol (GPI) anchor addition > GPI pre-assembly > GPI N-acetylglucosamine transferase complex > component PIG-Y (1)

Protein modification > lipidation > glycophosphatidylinositol (GPI) anchor addition > GPI pre-assembly > GPI N-acetylglucosamine transferase complex > component PIG-A (1):
- Oeu022026.1

Protein modification > lipidation > glycophosphatidylinositol (GPI) anchor addition > GPI pre-assembly > GPI N-acetylglucosamine transferase complex > component PIG-C (1):
- Oeu063995.1

Protein modification > lipidation > glycophosphatidylinositol (GPI) anchor addition > GPI pre-assembly > GPI N-acetylglucosamine transferase complex > component PIG-Q (1):
Oeu015292.1

Protein modification > lipidation > glycophosphatidylinositol (GPI) anchor addition > GPI pre-assembly > GPI N-acetylglucosamine transferase complex > component PIG-Y (1):
Oeu013174.2
